Organism: Beta vulgaris
Source: MapMan bin assignment (PLAZA 5.0)

Genes assigned to this bin (1):
- EL10Ac7g17869

MapMan bin: Protein biosynthesis > organelle machinery > mitochondrial ribosome > large ribosomal subunit proteome > component mtRPL4
Identifier: 17.7.1.1.5
Parent bin: Protein biosynthesis > organelle machinery > mitochondrial ribosome > large ribosomal subunit proteome
